# Cellular respiration > glycolysis > methylglyoxal degradation > D-lactate dehydrogenase

Organism: Marchantia polymorpha
Source: MapMan bin assignment (PLAZA 5.0)

Genes assigned to this bin (1):
- Mapoly0056s0055

Identifier: 2.1.2.4
Parent bin: Cellular respiration > glycolysis > methylglyoxal degradation
